Glyoxylate and dicarboxylate metabolism - Aureimonas altamirensis
KEGG pathway aalm00630
Organism: Aureimonas altamirensis (Prokaryotes > Bacteria > Alphaproteobacteria > Aureimonas)
Projected from a reference pathway through KEGG orthologs, so not all of it need apply to this organism.
Class: Metabolism > Carbohydrate metabolism

## Glyoxylate cycle (module M00012, complete in this genome)
(1) Acetyl-CoA + Oxaloacetate <=> Citrate. Citrate + CoA <=> Acetyl-CoA + H2O + Oxaloacetate (R00351, EC 2.3.3.1). Catalysed by citrate synthase: gltA (LUX29_14960).
(2) Citrate <=> cis-Aconitate. Citrate <=> cis-Aconitate + H2O (R01325, EC 4.2.1.3). Catalysed by aconitate hydratase A / 2-methylisocitrate dehydratase: acnA (LUX29_05290).
(3) cis-Aconitate <=> Isocitrate. Isocitrate <=> cis-Aconitate + H2O (R01900, EC 4.2.1.3). Catalysed by aconitate hydratase A / 2-methylisocitrate dehydratase: acnA.
(4) Isocitrate => Glyoxylate. Isocitrate <=> Succinate + Glyoxylate (R00479, EC 4.1.3.1). Catalysed by isocitrate/methylisocitrate lyase: aceA (LUX29_07190).
(5) Acetyl-CoA + Glyoxylate <=> (S)-Malate. (S)-Malate + CoA <=> Acetyl-CoA + H2O + Glyoxylate (R00472, EC 2.3.3.9). Catalysed by malate synthase: LUX29_02205.
(6) (S)-Malate <=> Oxaloacetate. (S)-Malate + NAD+ <=> Oxaloacetate + NADH + H+ (R00342, EC 1.1.1.37). Catalysed by malate dehydrogenase: mdh (LUX29_02825).

## Propanoyl-CoA metabolism, propanoyl-CoA => succinyl-CoA (module M00741, complete in this genome)
(1) Propanoyl-CoA => (S)-Methylmalonyl-CoA. ATP + Propanoyl-CoA + HCO3- <=> ADP + Orthophosphate + (S)-Methylmalonyl-CoA (R01859, EC 6.4.1.3). Catalysed by propionyl-CoA carboxylase alpha subunit: LUX29_22075; propionyl-CoA carboxylase beta subunit: LUX29_03315.
(2) (S)-Methylmalonyl-CoA => (R)-Methylmalonyl-CoA. (R)-Methylmalonyl-CoA <=> (S)-Methylmalonyl-CoA (R02765, EC 5.1.99.1). Catalysed by methylmalonyl-CoA/ethylmalonyl-CoA epimerase: mce (LUX29_11395).
(3) (R)-Methylmalonyl-CoA <=> Succinyl-CoA (R00833, EC 5.4.99.2). Catalysed by methylmalonyl-CoA mutase: scpA (LUX29_16595), LUX29_16600.

## Further reactions
  Acetyl-CoA => Acetoacetyl-CoA. 2 Acetyl-CoA <=> CoA + Acetoacetyl-CoA (R00238, EC 2.3.1.9). Catalysed by acetyl-CoA C-acetyltransferase: LUX29_02620, LUX29_09235, LUX29_18770, LUX29_20765.
  Acetoacetyl-CoA => (R)-3-Hydroxybutanoyl-CoA. (R)-3-Hydroxybutanoyl-CoA + NADP+ <=> Acetoacetyl-CoA + NADPH + H+ (R01977, EC 1.1.1.36). Catalysed by acetoacetyl-CoA reductase: phbB (LUX29_20760).
  (2S)-Ethylmalonyl-CoA <=> (2R)-Ethylmalonyl-CoA (R09979, EC 5.1.99.1). Catalysed by methylmalonyl-CoA/ethylmalonyl-CoA epimerase: mce.
  D-Ribulose 1,5-bisphosphate => 2-Phosphoglycolate + 3-Phospho-D-glycerate. D-Ribulose 1,5-bisphosphate + Oxygen <=> 3-Phospho-D-glycerate + 2-Phosphoglycolate (R03140, EC 4.1.1.39). Catalysed by ribulose-bisphosphate carboxylase large chain: LUX29_08100; ribulose-bisphosphate carboxylase small chain: LUX29_08095.
  2-Phosphoglycolate => Glycolate. 2-Phosphoglycolate + H2O <=> Glycolate + Orthophosphate (R01334, EC 3.1.3.18). Catalysed by phosphoglycolate phosphatase: gph (LUX29_09525), gph (LUX29_13205), LUX29_15910, LUX29_16680, LUX29_19445.
  Glycolate + Oxygen <=> Glyoxylate + Hydrogen peroxide (R00475, EC 1.1.3.15). Catalysed by glycolate dehydrogenase FAD-linked subunit: LUX29_07385; glycolate dehydrogenase FAD-binding subunit: glcE (LUX29_07390); glycolate dehydrogenase iron-sulfur subunit: glcF (LUX29_07395).
  Hydrogen peroxide => Oxygen. 2 Hydrogen peroxide <=> Oxygen + 2 H2O (R00009, EC 1.11.1.6). Catalysed by catalase: katA (LUX29_01180).
  Glycine => L-Serine. 5,10-Methylenetetrahydrofolate + Glycine + H2O <=> Tetrahydrofolate + L-Serine (R00945, EC 2.1.2.1). Catalysed by glycine hydroxymethyltransferase: LUX29_11680.
  Hydroxypyruvate => D-Glycerate. D-Glycerate + NAD+ <=> Hydroxypyruvate + NADH + H+ (R01388, EC 1.1.1.26, 1.1.1.81). Catalysed by glyoxylate reductase: LUX29_00025; glyoxylate/hydroxypyruvate reductase: LUX29_01670, LUX29_01835, LUX29_08595.
  Hydroxypyruvate => D-Glycerate. D-Glycerate + NADP+ <=> Hydroxypyruvate + NADPH + H+ (R01392, EC 1.1.1.79, 1.1.1.81). Catalysed by glyoxylate/hydroxypyruvate reductase: LUX29_01670, LUX29_01835, LUX29_08595.
  Glycine => Ammonia. Glycine + Tetrahydrofolate + NAD+ <=> 5,10-Methylenetetrahydrofolate + Ammonia + CO2 + NADH + H+ (R01221, EC 1.4.1.27). Catalysed by dihydrolipoyl dehydrogenase: lpdA (LUX29_02860), lpdA (LUX29_14865).
  L-Aspartate + Glyoxylate => Glycine + Oxaloacetate. Glycine + Oxaloacetate <=> Glyoxylate + L-Aspartate (R00373, EC 2.6.1.35). Catalysed by glycine---oxaloacetate transaminase: LUX29_12910.
  Glycine + Glyoxylate => D-erythro-3-Hydroxyaspartate. D-erythro-3-Hydroxyaspartate <=> Glycine + Glyoxylate (R09718, EC 4.1.3.41). Catalysed by 3-hydroxy-D-aspartate aldolase: LUX29_12900.
  D-erythro-3-Hydroxyaspartate => Iminoaspartate. D-erythro-3-Hydroxyaspartate <=> Iminoaspartate + H2O (R13464, EC 4.2.1.184). Catalysed by (3S)-3-hydroxy-D-aspartate dehydratase: LUX29_12905.
  Iminoaspartate => L-Aspartate. L-Aspartate + NAD+ <=> Iminoaspartate + NADH + H+ (R07410, EC 1.4.1.29). Catalysed by iminosuccinate reductase: LUX29_12895.
  Formate <=> CO2. Formate + NAD+ <=> H+ + CO2 + NADH (R00519, EC 1.17.1.9). Catalysed by formate dehydrogenase major subunit: fdhF (LUX29_16240); formate dehydrogenase iron-sulfur subunit: LUX29_16245; formate dehydrogenase subunit delta: LUX29_16235; formate dehydrogenase subunit gamma: LUX29_16250.
  Glycolate <=> Glyoxylate. Glycolate + NADP+ <=> Glyoxylate + NADPH + H+ (R00465, EC 1.1.1.79). Catalysed by glyoxylate/hydroxypyruvate reductase: LUX29_01670, LUX29_01835, LUX29_08595.
  Glycolate => Glyoxylate. Glycolate + Acceptor <=> Glyoxylate + Reduced acceptor (R00476, EC 1.1.99.14). Catalysed by glycolate dehydrogenase FAD-linked subunit: LUX29_07385; glycolate dehydrogenase FAD-binding subunit: glcE; glycolate dehydrogenase iron-sulfur subunit: glcF.
  Glycolate <=> Glyoxylate. Glycolate + NAD+ <=> Glyoxylate + NADH + H+ (R00717, EC 1.1.1.26). Catalysed by glyoxylate reductase: LUX29_00025.
  L-Glutamate => L-Glutamine. ATP + L-Glutamate + Ammonia <=> ADP + Orthophosphate + L-Glutamine (R00253, EC 6.3.1.2). Catalysed by glutamine synthetase: LUX29_07180, glnA (LUX29_12005).
  D-Glycerate <=> 2-Hydroxy-3-oxopropanoate. D-Glycerate + NAD+ <=> 2-Hydroxy-3-oxopropanoate + NADH + H+ (R01745, EC 1.1.1.60). Catalysed by 2-hydroxy-3-oxopropionate reductase: LUX29_14705.
  D-Glycerate <=> 2-Hydroxy-3-oxopropanoate. D-Glycerate + NADP+ <=> 2-Hydroxy-3-oxopropanoate + NADPH + H+ (R01747, EC 1.1.1.60). Catalysed by 2-hydroxy-3-oxopropionate reductase: LUX29_14705.
  D-Glycerate => 2-Phospho-D-glycerate. D-Glycerate + ATP <=> 2-Phospho-D-glycerate + ADP (R08572, EC 2.7.1.165). Catalysed by glycerate 2-kinase: LUX29_08755.
  Acetate => Acetyl-CoA. ATP + Acetate + CoA <=> AMP + Diphosphate + Acetyl-CoA (R00235, EC 6.2.1.1). Catalysed by acetyl-CoA synthetase: acs (LUX29_02635).
  4-Hydroxy-2-oxoglutarate <=> Pyruvate + Glyoxylate (R00470, EC 4.1.3.42). Catalysed by 2-dehydro-3-deoxyphosphogluconate aldolase / (4S)-4-hydroxy-2-oxoglutarate aldolase: eda (LUX29_01230).
  N-Formylderivatives => Formate. Formamide + H2O <=> Formate + Ammonia (R00524, EC 3.5.1.49). Catalysed by formamidase: LUX29_13305, LUX29_14245.
  N-Formylderivatives => Formate. N-Formyl-L-glutamate + H2O <=> Formate + L-Glutamate (R00525, EC 3.5.1.68). Catalysed by N-formylglutamate deformylase: hutG (LUX29_02915).
  N-Formylderivatives => Formate. 10-Formyltetrahydrofolate + H2O <=> Formate + Tetrahydrofolate (R00944, EC 3.5.1.10). Catalysed by formyltetrahydrofolate deformylase: purU (LUX29_19560).
  meso-Tartaric acid <=> 2-Hydroxy-3-oxosuccinate. meso-Tartaric acid + NAD+ <=> 2-Hydroxy-3-oxosuccinate + NADH + H+ (R02545, EC 1.1.1.93). Catalysed by tartrate dehydrogenase/decarboxylase / D-malate dehydrogenase: LUX29_01660, LUX29_14425, LUX29_18420.
  (R,R)-Tartaric acid <=> 2-Hydroxy-3-oxosuccinate. (R,R)-Tartaric acid + NAD+ <=> 2-Hydroxy-3-oxosuccinate + NADH + H+ (R06180, EC 1.1.1.93). Catalysed by tartrate dehydrogenase/decarboxylase / D-malate dehydrogenase: LUX29_01660, LUX29_14425, LUX29_18420.

## Compounds on the reference map, across all species
Oxygen; CO2; Ammonia; Pyruvate; Acetyl-CoA; L-Glutamate; 2-Oxoglutarate; Hydrogen peroxide; Acetate; Oxaloacetate; Glycine; Succinate; Glyoxylate; L-Aspartate; Formate; L-Glutamine; L-Serine; Succinyl-CoA; Propanoyl-CoA; Glycerone phosphate; Butanoyl-CoA; (S)-Malate; Citrate; Glycolate; Hydroxypyruvate; 3-Phospho-D-glycerate; Oxalate; D-Glycerate; Glycolaldehyde; Isocitrate; Oxalyl-CoA; Acetoacetyl-CoA; cis-Aconitate; meso-Tartaric acid; 2-Phospho-D-glycerate; (S)-Methylmalonyl-CoA; Formyl-CoA; Crotonoyl-CoA; Pentanoyl-CoA; (R,R)-Tartaric acid; Dihydroxyfumarate; 2-Phosphoglycolate; 4-Hydroxy-2-oxoglutarate; 2-Hydroxy-3-oxopropanoate; D-Ribulose 1,5-bisphosphate; (R)-Methylmalonyl-CoA; Ethylene glycol; Mesaconate; 3-Ethylmalate; 3-Oxalomalate; 3-Propylmalate; Formyl phosphate; 2-Hydroxy-3-oxoadipate; 2-Hydroxy-3-oxosuccinate; trans-2,3-Epoxysuccinate; (R)-3-Hydroxybutanoyl-CoA; L-threo-3-Methylaspartate; L-Malyl-CoA; Iminoaspartate; L-erythro-3-Methylmalyl-CoA; 2-Methylfumaryl-CoA; N-Formylderivatives; (2S)-Ethylmalonyl-CoA; (2S)-Methylsuccinyl-CoA; D-erythro-3-Hydroxyaspartate; (2R)-Ethylmalonyl-CoA; D-Ribulose 1-phosphate

## Modules complete in this genome
  Glyoxylate cycle (M00012)
  Propanoyl-CoA metabolism, propanoyl-CoA => succinyl-CoA (M00741)

## Related pathways
  Glycolysis / Gluconeogenesis; Citrate cycle (TCA cycle); Pentose phosphate pathway; Ascorbate and aldarate metabolism; Fatty acid degradation; Purine metabolism; Alanine, aspartate and glutamate metabolism; Glycine, serine and threonine metabolism; Cysteine and methionine metabolism; Pyruvate metabolism; Carbon fixation by Calvin cycle; Vitamin B6 metabolism; Nitrogen metabolism
